Purine catabolism in Desulfovibrio desulfuricans subsp aestuarii DSM 17919 ATCC 29578
Subsystem of AGORA2 Desulfovibrio desulfuricans subsp aestuarii DSM 17919 ATCC 29578, a genome-scale metabolic model of Desulfovibrio desulfuricans subsp aestuarii DSM 17919 ATCC 29578, version 2.01. It holds 10 reactions and 11 genes.

1. 5aizc decarboxylase (5AIZCDC), EC 4.1.1.21
   5-amino-1-(5-phospho-D-ribosyl)imidazole-4-carboxylate + H+ => 5-amino-1-(5-phospho-D-ribosyl)imidazole + CO2  (cytosol)
   Genes: (unknown gene and F461_RS0109835) or F461_RS0109835

2. Adenosine Deaminase (ADA), EC 3.5.4.4
   Adenosine + H2O + H+ => Inosine + Ammonium  (cytosol)
   Genes: F461_RS0111595

3. Purine-Nucleoside Phosphorylase (Inosine) (PUNP5), EC 2.4.2.1, 2.4.2.15
   Inosine + phosphate <=> Hypoxanthine + alpha-D-Ribose 1-phosphate  (cytosol)
   Genes: F461_RS0111065 or F461_RS0109745

4. Purine-Nucleoside Phosphorylase (Deoxyinosine) (PUNP6), EC 2.4.2.1, 2.4.2.4
   Deoxyinosine + phosphate <=> 2-Deoxy-D-ribose 1-phosphate + Hypoxanthine  (cytosol)
   Genes: F461_RS0109745 or F461_RS0111065

5. Purine-Nucleoside Phosphorylase (Deoxyadenosine) (PUNP2), EC 2.4.2.1
   2-deoxyadenosine + phosphate <=> 2-Deoxy-D-ribose 1-phosphate + Adenine  (cytosol)
   Genes: F461_RS0111065 or F461_RS0109745

6. Purine-Nucleoside Phosphorylase (Deoxyguanosine) (PUNP4), EC 2.4.2.1, 2.4.2.4
   Deoxyguanosine + phosphate <=> 2-Deoxy-D-ribose 1-phosphate + Guanine  (cytosol)
   Genes: F461_RS0109745 or F461_RS0111065

7. Purine-Nucleoside Phosphorylase (Guanosine) (PUNP3), EC 2.4.2.1, 2.4.2.15
   Guanosine + phosphate <=> Guanine + alpha-D-Ribose 1-phosphate  (cytosol)
   Genes: F461_RS0109745 or F461_RS0111065

8. adenosine hydrolase (ADNUC), EC 3.2.2.8
   Adenosine + H2O => Adenine + D-ribose  (cytosol)
   Genes: F461_RS0106670

9. Xanthine phosphoribosyltransferase, reversible (XPPTr), EC 2.4.2.22, 2.4.2.8
   Diphosphate + Xanthosine 5-phosphate <=> 5-Phospho-alpha-D-ribose 1-diphosphate + Xanthine  (cytosol)
   Genes: F461_RS0113825 or F461_RS0101610

10. Xanthine:NAD+ Oxidoreductase (r0502), EC 1.17.1.4
   H2O + NAD+ + Xanthine => H+ + NADH + Urate  (cytosol)
   Genes: F461_RS0108830 and (F461_RS0104855 or F461_RS0108835) and (F461_RS0108840 or F461_RS0104855)

Genes: F461_RS0109835, F461_RS0111595, F461_RS0106670, F461_RS0111065, F461_RS0109745, F461_RS0113825, F461_RS0101610, F461_RS0108830, F461_RS0104855, F461_RS0108835, F461_RS0108840